MapMan bin: Cell division > DNA replication > initiation > MCM8-9 auxiliary DNA helicase complex > component *(MCM8)
Species: Solanum tuberosum
Database: MapMan bin assignment (Mercator4 v7, UniTato)
Identifier: 12.1.2.2.1
Parent bin: Cell division > DNA replication > initiation > MCM8-9 auxiliary DNA helicase complex

Genes assigned to this bin (1):
- Soltu.DM.09G006490
